Organism: Ectothiorhodospira magna. Proteins placed by automatic annotation (unreviewed entries).

Member: phosphoenolpyruvate carboxykinase (GTP) (EC 4.1.1.32). Genes: pckG (SAMN05421693_11319, A0A1H9CAY3)
  oxaloacetate + GTP = phosphoenolpyruvate + GDP + CO2 [RHEA:10388]
Member: pyruvate, water dikinase (EC 2.7.9.2). Genes: SAMN05421693_10879 (A0A1H9BCL3)
  pyruvate + ATP + H2O = phosphoenolpyruvate + AMP + phosphate + 2 H(+) [RHEA:11364]
Member: glucose-6-phosphate isomerase (EC 5.3.1.9). Genes: pgi (SAMN05421693_12443, A0A1H9F4N1)
  alpha-D-glucose 6-phosphate = beta-D-fructose 6-phosphate [RHEA:11816]
Member: triose-phosphate isomerase (EC 5.3.1.1). Genes: tpiA (SAMN05421693_10730, A0A1H9B096)
  D-glyceraldehyde 3-phosphate = dihydroxyacetone phosphate [RHEA:18585]
Member: phosphoenolpyruvate carboxykinase (ATP) (EC 4.1.1.49). Genes: pckA (SAMN05421693_11750, A0A1H9DFF2)
  oxaloacetate + ATP = phosphoenolpyruvate + ADP + CO2 [RHEA:18617]

Pathway: gluconeogenesis (carbohydrate biosynthesis) in Ectothiorhodospira magna.
